L-homocysteine biosynthesis in Hyphomicrobium denitrificans ATCC 51888

Class: Amino-acid biosynthesis. Proteins placed by automatic annotation (unreviewed entries).

Sub-pathway: L-homocysteine from S-adenosyl-L-homocysteine
Step 1 of 1: adenosylhomocysteinase (EC 3.13.2.1). Genes: ahcY (Hden_2305, D8JRB7)
  S-adenosyl-L-homocysteine + H2O = L-homocysteine + adenosine [RHEA:21708]
